Urate degradation in Algisphaera agarilytica

Class: Purine metabolism. Proteins placed by automatic annotation (unreviewed entries).

Sub-pathway: (S)-allantoin from urate
Step 1 of 3: factor independent urate hydroxylase (EC 1.7.3.3). Genes: HNQ40_001379 (A0A7X0LL34)
  urate + O2 + H2O = 5-hydroxyisourate + H2O2 [RHEA:21368]
